Entner-Doudoroff pathway in Runella slithyformis DSM 19594

Genome GCF_000218895.1 (Bacteroidota); 1 of 1 orthologous groups present.

- Eda, 2-keto-3-deoxy-6-phosphogluconate aldolase (COG0800; EC 4.1.2.14): RUNSL_RS11270 (WP_013928008.1, 223 aa), RUNSL_RS24580 (WP_013930611.1, 212 aa)
  2-dehydro-3-deoxy-6-phospho-D-gluconate = D-glyceraldehyde 3-phosphate + pyruvate
